Benzoate degradation - Campylobacter coli RM1875
KEGG pathway ccf00362
Organism: Campylobacter coli RM1875 (Prokaryotes > Bacteria > Campylobacterota > Campylobacter)
Derived from the reference map by orthology, which does not show that the pathway is active here.
Class: Metabolism > Xenobiotics biodegradation and metabolism

## Reactions
4-Hydroxy-2-oxopentanoate => Acetaldehyde + Pyruvate. Acetaldehyde + Pyruvate <=> 4-Hydroxy-2-oxopentanoate (R00750, EC 4.1.3.39). Catalysed by 4-hydroxy 2-oxovalerate aldolase: YSQ_01790.
2-Hydroxymuconate <=> gamma-Oxalocrotonate (R03966, EC 5.3.2.6). Catalysed by 4-oxalocrotonate tautomerase: YSQ_02620, YSQ_08620.

## Compounds on the reference map, across all species
Pyruvate; Acetyl-CoA; Oxaloacetate; Acetaldehyde; Catechol; Succinyl-CoA; Phenol; 4-Hydroxybenzoate; Benzoate; 2,3-Dihydroxybenzoate; 3,4-Dihydroxybenzoate; Acetoacetyl-CoA; Benzoyl-CoA; Glutaryl-CoA; Hydroquinone; 3-Hydroxybenzoate; 2-Hydroxy-2,4-pentadienoate; 2,5-Dihydroxybenzoate; 2-Hydroxymuconate semialdehyde; 3-Oxoadipate; Crotonoyl-CoA; Pimeloyl-CoA; (S)-3-Hydroxybutanoyl-CoA; 3-Carboxy-cis,cis-muconate; 2-Carboxy-2,5-dihydro-5-oxofuran-2-acetate; Benzene; Resorcinol; 2-Maleylacetate; 3-Oxoadipyl-CoA; Glutaconyl-1-CoA; cis,cis-Muconate; 2-Hydroxymuconate; 4-Methoxybenzoate; Benzene-1,2,4-triol; 4-Hydroxybenzoyl-CoA; gamma-Oxalocrotonate; 2-Oxo-2,3-dihydrofuran-5-acetate; 4-Hydroxy-2-oxopentanoate; 2-Pyrone-4,6-dicarboxylate; 3-Hydroxy-cis,cis-muconate; 4-Oxocyclohexanecarboxylate; cis-1,2-Dihydrobenzene-1,2-diol; 4-Carboxy-4-hydroxy-2-oxoadipate; (1E,3E)-4-Hydroxybuta-1,3-diene-1,2,4-tricarboxylate; trans-4-Hydroxycyclohexanecarboxylate; (1E)-4-Oxobut-1-ene-1,2,4-tricarboxylate; 3-Carboxy-2-hydroxymuconate semialdehyde; 4-Carboxy-2-hydroxymuconate semialdehyde; 3-Carboxy-2,5-dihydro-5-oxofuran-2-acetate; 2-Hydroxy-2-hydropyrone-4,6-dicarboxylate; Parapyruvate; 4-Methylene-2-oxoglutarate; (1R,6S)-1,6-Dihydroxycyclohexa-2,4-diene-1-carboxylate; Cyclohexa-1,5-diene-1-carbonyl-CoA; 2-Aminobenzenesulfonate; 3-Sulfocatechol; 3-Hydroxypimeloyl-CoA; 3-Oxopimeloyl-CoA; 6-Carboxyhex-2-enoyl-CoA; 6-Hydroxycyclohex-1-ene-1-carbonyl-CoA; Cyclohexa-2,5-diene-1-carbonyl-CoA; Cyclohexa-1,4-diene-1-carbonyl-CoA; Cyclohex-1-ene-1-carbonyl-CoA; 2-Hydroxycyclohexane-1-carbonyl-CoA; 2-Oxocyclohexane-1-carbonyl-CoA; 6-Oxocyclohex-1-ene-1-carbonyl-CoA; Cyclohexane-1-carboxylate; Cyclohexane-1-carbonyl-CoA; 5-Carboxy-2-pentenoyl-CoA; (S)-5-Oxo-2,5-dihydrofuran-2-acetate; 3,4-Didehydroadipyl-CoA; 3,4-Didehydroadipyl-CoA semialdehyde; 2,3-Epoxy-2,3-dihydrobenzoyl-CoA; 2,6-Dihydroxybenzoate; cis-4-Hydroxycyclohexane-1-carboxylate; 4-Oxocyclohex-2-ene-1-carboxylate; 4-Oxocyclohex-2,5-dienecarboxylate

## Related pathways
Glycolysis / Gluconeogenesis; Citrate cycle (TCA cycle); Tyrosine metabolism; Phenylalanine metabolism; Aminobenzoate degradation; Folate biosynthesis
